MapMan bin: Multi-process regulation > UPR (Unfolded Protein Response) signalling > S1P/S2P-bZIP17/28 pathway > transcription factor protease (S1P)
Species: Davidia involucrata
Database: MapMan bin assignment (PLAZA 5.0)
Identifier: 27.11.2.1
Parent bin: Multi-process regulation > UPR (Unfolded Protein Response) signalling > S1P/S2P-bZIP17/28 pathway

Genes assigned to this bin (2):
- Dinv36641
- Dinv41612
